Organism: Vibrio comitans NBRC 102076. Proteins placed by automatic annotation (unreviewed entries).

Member: phosphatidylglycerol--prolipoprotein diacylglyceryl transferase (EC 2.5.1.145). Genes: lgt (VCO01S_28390, A0A4Y3IQJ5)
  L-cysteinyl-[prolipoprotein] + a 1,2-diacyl-sn-glycero-3-phospho-(1'-sn-glycerol) = an S-1,2-diacyl-sn-glyceryl-L-cysteinyl-[prolipoprotein] + sn-glycerol 1-phosphate + H(+) [RHEA:56712]

Pathway: lipoprotein biosynthesis (diacylglyceryl transfer) (protein modification) in Vibrio comitans NBRC 102076.
